Organism: Poseidonocella pacifica. Proteins placed by automatic annotation (unreviewed entries).

Sub-pathway: UDP-N-acetyl-alpha-D-glucosamine from N-acetyl-alpha-D-glucosamine 1-phosphate
Step 1 of 1: UDP-N-acetylglucosamine diphosphorylase (EC 2.7.7.23); glucosamine-1-phosphate N-acetyltransferase (EC 2.3.1.157). Genes: glmU (SAMN05421688_2220, A0A1I0XHK3)
  N-acetyl-alpha-D-glucosamine 1-phosphate + UTP + H(+) = UDP-N-acetyl-alpha-D-glucosamine + diphosphate [RHEA:13509]
  alpha-D-glucosamine 1-phosphate + acetyl-CoA = N-acetyl-alpha-D-glucosamine 1-phosphate + CoA + H(+) [RHEA:13725]

Pathway: UDP-N-acetyl-alpha-D-glucosamine biosynthesis (nucleotide-sugar biosynthesis) in Poseidonocella pacifica.
